RNA biosynthesis > transcriptional regulation > transcription factor (VOZ)
Spirodela polyrhiza, MapMan bin assignment (MapMan store resource 545)

Identifier: 15.5.34
Parent bin: RNA biosynthesis > transcriptional regulation

Genes assigned to this bin (1):
- spipo8g0048100
